Organism: Desulfatibacillum aliphaticivorans. Proteins placed by automatic annotation (unreviewed entries).

Sub-pathway: 2-oxobutanoate from pyruvate
Step 1 of 3: (R)-citramalate synthase (EC 2.3.3.21). Genes: Dalk_0564 (B8FHI2)
  pyruvate + acetyl-CoA + H2O = (3R)-citramalate + CoA + H(+) [RHEA:19045]

Sub-pathway: L-isoleucine from 2-oxobutanoate
Step 1 of 4: acetolactate synthase (EC 2.2.1.6). Genes: Dalk_0560 (B8FHH8), Dalk_0561 (B8FHH9)
  2 pyruvate + H(+) = (2S)-2-acetolactate + CO2 [RHEA:25249]
Step 4 of 4: branched-chain-amino-acid transaminase (EC 2.6.1.42). Genes: Dalk_0389 (B8FH10)
  L-valine + 2-oxoglutarate = 3-methyl-2-oxobutanoate + L-glutamate [RHEA:24813]
  L-leucine + 2-oxoglutarate = 4-methyl-2-oxopentanoate + L-glutamate [RHEA:18321]
  L-isoleucine + 2-oxoglutarate = (S)-3-methyl-2-oxopentanoate + L-glutamate [RHEA:24801]

Not placed at a step:
Other members. Genes: Dalk_0563 (B8FHI1)

Pathway: L-isoleucine biosynthesis (amino-acid biosynthesis) in Desulfatibacillum aliphaticivorans.
